# Cobalamin transport and metabolism - Crassaminicella thermophila
KEGG pathway crs04980
Organism: Crassaminicella thermophila (Prokaryotes > Bacteria > Clostridia > Crassaminicella)
The steps and any description are KEGG's general ones. This genome's genes are matched to them by orthology.
Class: Organismal Systems > Digestive system

Interactions and regulation (reference wiring, genes placed by orthology)
Cobamide coenzyme binds meaB.

Genes
meaB (FQB35_01260): methylmalonyl Co-A mutase-associated GTPase MeaB [K07588; EC 3.6.5.-]
FQB35_11370: homocysteine methyltransferase [K00548; EC 2.1.1.13]
